A KEGG organism pathway
Organism: Dechloromonas aquae (Prokaryotes > Bacteria > Betaproteobacteria > Dechloromonas)
The steps and any description are KEGG's general ones. This genome's genes are matched to them by orthology.
Only part of this genome's gene assignments is listed here.

## Reactions
GTP => 2,5-Diamino-6-(5-phospho-D-ribosylamino)pyrimidin-4(3H)-one. GTP + 4 H2O <=> Formate + 2,5-Diamino-6-(5-phospho-D-ribosylamino)pyrimidin-4(3H)-one + 2 Orthophosphate (R00425, EC 3.5.4.25). Catalysed by 3,4-dihydroxy 2-butanone 4-phosphate synthase / GTP cyclohydrolase II: ribBA (VX159_02040).
2,5-Diamino-6-(5-phospho-D-ribosylamino)pyrimidin-4(3H)-one => 5-Amino-6-(5'-phosphoribosylamino)uracil. 2,5-Diamino-6-(5-phospho-D-ribosylamino)pyrimidin-4(3H)-one + H2O <=> 5-Amino-6-(5'-phosphoribosylamino)uracil + Ammonia (R03459, EC 3.5.4.26). Catalysed by diaminohydroxyphosphoribosylaminopyrimidine deaminase / 5-amino-6-(5-phosphoribosylamino)uracil reductase: ribD (VX159_13135).
5-Amino-6-(5'-phosphoribosylamino)uracil => 5-Amino-6-(5'-phospho-D-ribitylamino)uracil. 5-Amino-6-(5'-phospho-D-ribitylamino)uracil + NADP+ <=> 5-Amino-6-(5'-phosphoribosylamino)uracil + NADPH + H+ (R03458, EC 1.1.1.193). Catalysed by diaminohydroxyphosphoribosylaminopyrimidine deaminase / 5-amino-6-(5-phosphoribosylamino)uracil reductase: ribD.
D-Ribulose 5-phosphate => L-3,4-Dihydroxybutan-2-one 4-phosphate. D-Ribulose 5-phosphate <=> L-3,4-Dihydroxybutan-2-one 4-phosphate + Formate (R07281, EC 4.1.99.12). Catalysed by 3,4-dihydroxy 2-butanone 4-phosphate synthase / GTP cyclohydrolase II: ribBA.
5-Amino-6-(1-D-ribitylamino)uracil + L-3,4-Dihydroxybutan-2-one 4-phosphate => 6,7-Dimethyl-8-(D-ribityl)lumazine. 5-Amino-6-(1-D-ribitylamino)uracil + L-3,4-Dihydroxybutan-2-one 4-phosphate <=> 6,7-Dimethyl-8-(D-ribityl)lumazine + 2 H2O + Orthophosphate (R04457, EC 2.5.1.78). Catalysed by 6,7-dimethyl-8-ribityllumazine synthase: ribH (VX159_02035).
Reduced FMN => Dimethylbenzimidazole. Reduced FMN + Oxygen <=> Dimethylbenzimidazole + D-Erythrose 4-phosphate + H2O (R09083, EC 1.13.11.79). Catalysed by 5,6-dimethylbenzimidazole synthase: bluB (VX159_15510).

This pathway is Riboflavin metabolism - Dechloromonas aquae.
KEGG pathway daj00740
Class: Metabolism > Metabolism of cofactors and vitamins
